Organism: Rosa chinensis
Source: RchinensisCyc enzyme list, placed on PMN pathways by enzyme name (computationally predicted pathway/genome database)

Reaction steps:
1. a palmitoleoyl-[acp] + a malonyl-[acp] + H+ => an (11Z)-3-oxooctadec-11-enoyl-[acp] + CO2 + a soluble [acyl-carrier protein] (EC 2.3.1.179)
   enzyme: 3-oxo-cis-vaccenoyl-[acp] synthase, encoded by RcHm_v2.0_Chr2g0095651, RcHm_v2.0_Chr2g0146561
2. an (11Z)-3-oxooctadec-11-enoyl-[acp] + NADPH + H+ => a (3R,11Z)-3-hydroxyoctadec-11-enoyl-[acp] + NADP+ (EC 1.1.1.100)
   no enzyme is linked to this step in the database
3. a (3R,11Z)-3-hydroxyoctadec-11-enoyl-[acp] => a (2E,11Z)-octadeca-2,11-dienoyl-[acp] + H2O (EC 4.2.1.59)
   no enzyme is linked to this step in the database
4. a (2E,11Z)-octadeca-2,11-dienoyl-[acp] + NADH + H+ => a cis-vaccenoyl-[acp] + NAD+ (EC 1.3.1.9)
   no enzyme is linked to this step in the database
5. a cis-vaccenoyl-[acp] + H2O => cis-vaccenate + a soluble [acyl-carrier protein] + H+ (EC 3.1.2.14; location: periplasm (sensu Gram-negative Bacteria), cytosol)
   no enzyme is linked to this step in the database

Genes (2): RcHm_v2.0_Chr2g0095651, RcHm_v2.0_Chr2g0146561

Pathway name: cis-vaccenate biosynthesis

Identifier: PWY-5973
Synonyms: cis vaccenic acid acid biosynthesis
Pathway class: Unsaturated Fatty Acid Biosynthesis
Linked pathways: a palmitoleoyl-[acp] -> palmitoleate biosynthesis I (from (5Z)-dodec-5-enoate); a cis-vaccenoyl-[acp] -> CDP-diacylglycerol biosynthesis II
Evidence in the reference record: experimental

Summary (from the reference record of this pathway):
The only unsaturated fatty acids found in Escherichia coli, palmitoleate and cis-vaccenate, comprise about one-half the fatty acid content of the organism. The proportion of unsaturated fatty acids is known to increase in Escherichia coli with lower growth temperature, a phenomenon found in most organisms that provides a mechanism for adjusting the lipid phase transition of the membrane phospholipids to differing temperatures. β-ketoacyl-ACP synthase II is the only enzyme that can catalyze the conversion of palmitoleate to cis-vaccenate, and is believed to play a major role in the thermal regulation of fatty acid composition of the membrane phospholipids of Escherichia coli [PMID 6988423]. β-ketoacyl-ACP synthase II is one of three β-ketoacyl-ACP synthases (KAS) in Escherichia coli: β-ketoacyl-ACP synthase I, β-ketoacyl-ACP synthase II and β-ketoacyl-ACP synthase III, encoded by fabB, fabF and fabH, respectively. It has been shown that β-ketoacyl-ACP synthase II is more active at low temperatures (relative to the overall rate of fatty acid synthesis) than at high temperatures [PMID 7002930]. This relative increase results in the production of cis-vaccenate rather than palmitoleate. Furthermore, because the former (but not the later) can be incorporated into both positions of sn-glycerol 3-phosphate, the synthesis of diunsaturated phospholipids occurs and the thermotrophic phase transition of the membrane phospholipids is lowered [PMID 6988423]. Some plant species such as Asclepias syriaca and Dolichandra unguis-cati (Doxantha unguis-cati L.) produce relatively high levels of palmitoleate and cis-vaccenate in their seed oils. The plastidal synthesis of cis-vaccenate from palmitoleate via KASII is thought to be similar to that of the Escherichia coli pathway (in [PMID 20943853]). KAS II enzymes (EC 2.3.1.179) have been characterized in Brassica napus [PMID 11442062] and Spinacia oleracea [PMID 6756317], and a NADH-dependent enoyl-ACP reductase (EC 1.3.1.9) has been characterized in these and several other plant species [PMID 6756317, 1912503, 7075600, 7125663].
